Organism: Helianthus annuus
Source: MapMan bin assignment (PLAZA 5.0)

Genes assigned to this bin (1):
- HanXRQChr10g0285701

MapMan bin: Cell wall organisation > lignin > monolignol conjugation and polymerization > p-coumaroyl-CoA:monolignol transferase (PMT)
Identifier: 21.6.2.1
Parent bin: Cell wall organisation > lignin > monolignol conjugation and polymerization
